Organism: Fastidiosipila sanguinis. Proteins placed by automatic annotation (unreviewed entries).

Member: D-alanine--D-alanine ligase (EC 6.3.2.4). Genes: ddl (C5Q98_05390, A0A2S0KNR9)
  2 D-alanine + ATP = D-alanyl-D-alanine + ADP + phosphate + H(+) [RHEA:11224]
Member: UDP-N-acetylmuramate dehydrogenase (EC 1.3.1.98). Genes: murB (C5Q98_04540, A0A2S0KNF6)
  UDP-N-acetyl-alpha-D-muramate + NADP(+) = UDP-N-acetyl-3-O-(1-carboxyvinyl)-alpha-D-glucosamine + NADPH + H(+) [RHEA:12248]
Member: UDP-N-acetylmuramoyl-L-alanine--D-glutamate ligase (EC 6.3.2.9). Genes: murD (C5Q98_01705, A0A2S0KLY7)
  UDP-N-acetyl-alpha-D-muramoyl-L-alanine + D-glutamate + ATP = UDP-N-acetyl-alpha-D-muramoyl-L-alanyl-D-glutamate + ADP + phosphate + H(+) [RHEA:16429]
Member: UDP-N-acetylglucosamine 1-carboxyvinyltransferase (EC 2.5.1.7). Genes: murA (C5Q98_04975, A0A2S0KNJ6)
  phosphoenolpyruvate + UDP-N-acetyl-alpha-D-glucosamine = UDP-N-acetyl-3-O-(1-carboxyvinyl)-alpha-D-glucosamine + phosphate [RHEA:18681]
Member: UDP-N-acetylmuramate--L-alanine ligase (EC 6.3.2.8). Genes: murC (C5Q98_03160, A0A2S0KMR3)
  UDP-N-acetyl-alpha-D-muramate + L-alanine + ATP = UDP-N-acetyl-alpha-D-muramoyl-L-alanine + ADP + phosphate + H(+) [RHEA:23372]
Member: peptidoglycan glycosyltransferase (EC 2.4.99.28). Genes: C5Q98_05285 (A0A2S0KNP6)
  [GlcNAc-(1->4)-Mur2Ac(oyl-L-Ala-gamma-D-Glu-L-Lys-D-Ala-D-Ala)](n)-di-trans,octa-cis-undecaprenyl diphosphate + beta-D-GlcNAc-(1->4)-Mur2Ac(oyl-L-Ala-gamma-D-Glu-L-Lys-D-Ala-D-Ala)-di-trans,octa-cis-undecaprenyl diphosphate = [GlcNAc-(1->4)-Mur2Ac(oyl-L-Ala-gamma-D-Glu-L-Lys-D-Ala-D-Ala)](n+1)-di-trans,octa-cis-undecaprenyl diphosphate + di-trans,octa-cis-undecaprenyl diphosphate + H(+) [RHEA:23708]
Member: UDP-N-acetylmuramoyl-tripeptide--D-alanyl-D-alanine ligase (EC 6.3.2.10). Genes: murF (C5Q98_05565, A0A2S0KNU7)
  D-alanyl-D-alanine + UDP-N-acetyl-alpha-D-muramoyl-L-alanyl-gamma-D-glutamyl-meso-2,6-diaminopimelate + ATP = UDP-N-acetyl-alpha-D-muramoyl-L-alanyl-gamma-D-glutamyl-meso-2,6-diaminopimeloyl-D-alanyl-D-alanine + ADP + phosphate + H(+) [RHEA:28374]
Member: phospho-N-acetylmuramoyl-pentapeptide-transferase (EC 2.7.8.13). Genes: mraY (C5Q98_05560, A0A2S0KNU9)
  UDP-N-acetyl-alpha-D-muramoyl-L-alanyl-gamma-D-glutamyl-meso-2,6-diaminopimeloyl-D-alanyl-D-alanine + di-trans,octa-cis-undecaprenyl phosphate = di-trans,octa-cis-undecaprenyl diphospho-N-acetyl-alpha-D-muramoyl-L-alanyl-D-glutamyl-meso-2,6-diaminopimeloyl-D-alanyl-D-alanine + UMP [RHEA:28386]
Member: undecaprenyldiphospho-muramoylpentapeptide beta-N-acetylglucosaminyltransferase (EC 2.4.1.227). Genes: murG (C5Q98_05550, A0A2S0KNX0)
  di-trans,octa-cis-undecaprenyl diphospho-N-acetyl-alpha-D-muramoyl-L-alanyl-D-glutamyl-meso-2,6-diaminopimeloyl-D-alanyl-D-alanine + UDP-N-acetyl-alpha-D-glucosamine = di-trans,octa-cis-undecaprenyl diphospho-[N-acetyl-alpha-D-glucosaminyl-(1->4)]-N-acetyl-alpha-D-muramoyl-L-alanyl-D-glutamyl-meso-2,6-diaminopimeloyl-D-alanyl-D-alanine + UDP + H(+) [RHEA:31227]
Member: UDP-N-acetyl-alpha-D-muramoyl-L-alanyl-L-glutamate epimerase (EC 5.1.1.23). Genes: murL (C5Q98_01700, A0A2S0KLW2)
  UDP-N-acetyl-alpha-D-muramoyl-L-alanyl-L-glutamate + ATP + H2O = UDP-N-acetyl-alpha-D-muramoyl-L-alanyl-D-glutamate + AMP + diphosphate + H(+) [RHEA:58812]

Pathway: peptidoglycan biosynthesis (cell wall biogenesis) in Fastidiosipila sanguinis.
